Organism: Trifolium pratense
Source: MapMan bin assignment (PLAZA 5.0)

Genes assigned to this bin (2):
- TPR.G12144
- TPR.G2049

MapMan bin: Chromatin organisation > nucleosome remodeling > SWI/SNF chromatin remodeling complexes > plant-specific components > component DSSP-related
Identifier: 12.4.1.3.3
Parent bin: Chromatin organisation > nucleosome remodeling > SWI/SNF chromatin remodeling complexes > plant-specific components
